Organism: Panacibacter ginsenosidivorans. Proteins placed by automatic annotation (unreviewed entries).

Sub-pathway: dUMP from dCTP (dUTP route)
Step 2 of 2: dUTP diphosphatase (EC 3.6.1.23). Genes: dut (FRZ67_09660, A0A5B8VFZ4)
  dUTP + H2O = dUMP + diphosphate + H(+) [RHEA:10248]

Pathway: dUMP biosynthesis (pyrimidine metabolism) in Panacibacter ginsenosidivorans.
